A KEGG organism pathway
Organism: Actinomycetospora sp. NBC_00405 (Prokaryotes > Bacteria > Actinomycetota > Actinomycetospora)
Projected from a reference pathway through KEGG orthologs, so not all of it need apply to this organism.

Genes
  OG774_03060: ArsA family ATPase [K01551; EC 7.3.2.7, 7.3.-.-]
  ffs (OG774_18775): signal recognition particle 4.5S RNA [K01983]
  secA (OG774_12660): preprotein translocase subunit SecA [K03070; EC 7.4.2.8]
  secD (OG774_08530): preprotein translocase subunit SecD [K03072]
  secE (OG774_24490): preprotein translocase subunit SecE [K03073]
  secF (OG774_08525): preprotein translocase subunit SecF [K03074]
  secG (OG774_05735): preprotein translocase subunit SecG [K03075]
  secY (OG774_24715): preprotein translocase subunit SecY [K03076]
  lspA (OG774_03280): signal peptidase II [K03101; EC 3.4.23.36]
  ffh (OG774_10775): signal recognition particle protein [K03106; EC 3.6.5.4]
  ftsY (OG774_10800): fused signal recognition particle receptor [K03110]
  tatA (OG774_04955): sec-independent protein translocase protein TatA [K03116]
  tatA (OG774_13775): sec-independent protein translocase protein TatA [K03116]
  tatB (OG774_13785): sec-independent protein translocase protein TatB [K03117]
  tatB (OG774_27185): sec-independent protein translocase protein TatB [K03117]
  tatC (OG774_04950): sec-independent protein translocase protein TatC [K03118]
  tatC (OG774_13780): sec-independent protein translocase protein TatC [K03118]
  yajC (OG774_08535): preprotein translocase subunit YajC [K03210]
  yidC (OG774_20635): YidC/Oxa1 family membrane protein insertase [K03217]

Name of this pathway: Protein export - Actinomycetospora sp. NBC_00405
KEGG pathway acty03060
Class: Genetic Information Processing > Folding, sorting and degradation

The protein export is the active transport of proteins from the cytoplasm to the exterior of the cell, or to the periplasmic compartment in Gram-negative bacteria. The sec dependent pathway is the general protein export system that transports newly synthesized proteins into or across the cell membrane. The translocation channel is formed from a conserved trimeric membrane protein complex, called the Sec61/SecY complex. The twin-arginine translocation (Tat) pathway is another protein transport system that transports folded proteins in bacteria, archaea, and chloroplasts. Many Tat systems comprise three functionally different membrane proteins, TatA, TatB, and TatC, but TatA and TatE seem to have overlapping functions, with TatA having by far the more important role.
